Riboflavin biosynthesis in Coxiella burnetii RSA 493

Class: Cofactor biosynthesis. Proteins placed by automatic annotation (unreviewed entries).

Sub-pathway: 2-hydroxy-3-oxobutyl phosphate from D-ribulose 5-phosphate
Step 1 of 1: 3,4-dihydroxy-2-butanone-4-phosphate synthase (EC 4.1.99.12); GTP cyclohydrolase II (EC 3.5.4.25). Genes: ribA (CBU_0647, Q83DP9)
  D-ribulose 5-phosphate = (2S)-2-hydroxy-3-oxobutyl phosphate + formate + H(+) [RHEA:18457]
  GTP + 4 H2O = 2,5-diamino-6-hydroxy-4-(5-phosphoribosylamino)-pyrimidine + formate + 2 phosphate + 3 H(+) [RHEA:23704]

Sub-pathway: 5-amino-6-(D-ribitylamino)uracil from GTP
Step 2 of 4: diaminohydroxyphosphoribosylaminopyrimidine deaminase (EC 3.5.4.26); 5-amino-6-(5-phosphoribosylamino)uracil reductase (EC 1.1.1.193). Genes: ribD (CBU_0643, Q83DQ3)
  2,5-diamino-6-hydroxy-4-(5-phosphoribosylamino)-pyrimidine + H2O + H(+) = 5-amino-6-(5-phospho-D-ribosylamino)uracil + NH4(+) [RHEA:21868]
  5-amino-6-(5-phospho-D-ribitylamino)uracil + NADP(+) = 5-amino-6-(5-phospho-D-ribosylamino)uracil + NADPH + H(+) [RHEA:17845]
